KDO(2)-lipid A biosynthesis in Telmatospirillum siberiense

Class: Glycolipid biosynthesis. Proteins placed by automatic annotation (unreviewed entries).

Other members. Genes: acpP (CWS72_21035, A0A2N3PQ67)
